vernolate biosynthesis II

Organism: Theobroma cacao
Source: CocoaCyc enzyme list, placed on PMN pathways by enzyme name (computationally predicted pathway/genome database)

Reactions in order:
1. 1-palmitoyl-2-linoleoyl-phosphatidylcholine + a reduced [NADPH-hemoprotein reductase] + dioxygen => 1-palmitoyl-2-vernoloyl-phosphatidylcholine + an oxidized [NADPH-hemoprotein reductase] + H2O (EC 1.14.14.M33; RXN-11671)
   enzyme: linoleate epoxidase, encoded by Thecc.10G110500, Thecc.06G217100, Thecc.05G225600, Thecc.05G226100, Thecc.05G224200, Thecc.05G225700, Thecc.05G224800, Thecc.05G208800, Thecc.05G226000

Genes (9): Thecc.10G110500, Thecc.06G217100, Thecc.05G225600, Thecc.05G226100, Thecc.05G224200, Thecc.05G225700, Thecc.05G224800, Thecc.05G208800, Thecc.05G226000

Identifier: PWY-7634
Synonyms: vernolic acid biosynthesis II
Pathway class: Vernolate Biosynthesis
Linked pathways: a [glycerolipid]-linoleate -> linoleate biosynthesis I (plants)
Expected taxonomic range: Viridiplantae
Expected taxonomic range: Viridiplantae
References: PMID 8267615, 8489257, 11842164, 9572738

Summary (from the reference record of this pathway):
General Background Vernolate (vernolic acid) is an unusual fatty acid with an 18-carbon chain that contains a cis double bond at position 9 and an epoxy group at positions 12-13. This unusual fatty acid is found in high concentration (from 60 up to 75%) in seed oils of several Asteraceae genera, including Stokesia, Vernonia, and Crepis [PMID 7033990], as well as certain Euphorbiaceae species such as Euphorbia lagascae and Bernardia pulchella. Small amount of vernolate and related epoxy fatty acids are also found in Avena sativa (white oat) [PMID 18707115]. Epoxy fatty acids are valuable products and are widely used as plastisizers. The ability of the epoxy group to crosslink makes vernolate-containing oils useful in adhesives and coating materials such as paint. It can also be used as a precursor of monomeric components of nylon-11 and nylon-12. Several types of enzymes have been reported to catalyze the synthesis of vernolate from linoleate. In Crepis palaestina a fatty acid desaturase-like enzyme is responsible for the epoxidation (see vernolate biosynthesis I) [PMID 9572738]. In the plant Euphorbia lagascae two different enzymes have been described - a peroxygenase that can epoxidize free linoleate to generate vernolate [PMID 8267615, 21784965] (see vernolate biosynthesis III), and a cytochrome P450 enzyme (this pathway). About This Pathway The cytochrome P450 has been reported to act on linoleate bound to phosphatidylcholine [PMID 8489257] as well as on free linoleate [PMID 8267615]. A cDNA encoding the enzyme, CYP726A1, was isolated from Euphorbia lagascae and heterologously expressed in yeast, confirming its proposed activity [PMID 11842164]. Its epoxygenase activity was demonstrated in an in vitro enzyme assay with the labeled substrate sn-1-palmitoyl-sn-2-[1[14C]linoleoyl-phosphatidylcholine. The epoxygenase activity was also demonstrated in an in vivo assay of the transgenic yeast cells when the growth medium was supplied with either linoleate or α-linolenate [PMID 11842164].
